IMP biosynthesis via de novo pathway in Candidatus Desulfovibrio trichonymphae

Class: Purine metabolism. Proteins placed by automatic annotation (unreviewed entries).

Sub-pathway: N(1)-(5-phospho-D-ribosyl)glycinamide from 5-phospho-alpha-D-ribose 1-diphosphate
Step 1 of 2: amidophosphoribosyltransferase (EC 2.4.2.14). Genes: purF (RSDT_0976, A0A1J1E4V6)
  5-phospho-beta-D-ribosylamine + L-glutamate + diphosphate = 5-phospho-alpha-D-ribose 1-diphosphate + L-glutamine + H2O [RHEA:14905]
Step 2 of 2: phosphoribosylamine--glycine ligase (EC 6.3.4.13). Genes: purD (RSDT_0803, A0A1J1E342)
  5-phospho-beta-D-ribosylamine + glycine + ATP = N(1)-(5-phospho-beta-D-ribosyl)glycinamide + ADP + phosphate + H(+) [RHEA:17453]

Sub-pathway: N(2)-formyl-N(1)-(5-phospho-D-ribosyl)glycinamide from N(1)-(5-phospho-D-ribosyl)glycinamide (10-formyl THF route)
Step 1 of 1: phosphoribosylglycinamide formyltransferase 1 (EC 2.1.2.2). Genes: purN (RSDT_0531, A0A1J1E2F1)
  N(1)-(5-phospho-beta-D-ribosyl)glycinamide + (6R)-10-formyltetrahydrofolate = N(2)-formyl-N(1)-(5-phospho-beta-D-ribosyl)glycinamide + (6S)-5,6,7,8-tetrahydrofolate + H(+) [RHEA:15053]

Sub-pathway: 5-amino-1-(5-phospho-D-ribosyl)imidazole from N(2)-formyl-N(1)-(5-phospho-D-ribosyl)glycinamide
Step 1 of 2: phosphoribosylformylglycinamidine synthase (EC 6.3.5.3). Genes: purL (RSDT_0459, A0A1J1E282)
  N(2)-formyl-N(1)-(5-phospho-beta-D-ribosyl)glycinamide + L-glutamine + ATP + H2O = 2-formamido-N(1)-(5-O-phospho-beta-D-ribosyl)acetamidine + L-glutamate + ADP + phosphate + H(+) [RHEA:17129]
Step 2 of 2: phosphoribosylformylglycinamidine cyclo-ligase (EC 6.3.3.1). Genes: purM (RSDT_1019, A0A1J1E3P8)
  2-formamido-N(1)-(5-O-phospho-beta-D-ribosyl)acetamidine + ATP = 5-amino-1-(5-phospho-beta-D-ribosyl)imidazole + ADP + phosphate + H(+) [RHEA:23032]

Sub-pathway: 5-amino-1-(5-phospho-D-ribosyl)imidazole-4-carboxylate from 5-amino-1-(5-phospho-D-ribosyl)imidazole (N5-CAIR route)
Step 2 of 2: 5-(carboxyamino)imidazole ribonucleotide mutase (EC 5.4.99.18). Genes: purE (RSDT_0804, A0A1J1DWT2)
  5-carboxyamino-1-(5-phospho-D-ribosyl)imidazole + H(+) = 5-amino-1-(5-phospho-D-ribosyl)imidazole-4-carboxylate [RHEA:13193]

Sub-pathway: 5-amino-1-(5-phospho-D-ribosyl)imidazole-4-carboxamide from 5-amino-1-(5-phospho-D-ribosyl)imidazole-4-carboxylate
Step 1 of 2: phosphoribosylaminoimidazolesuccinocarboxamide synthase (EC 6.3.2.6). Genes: purC (RSDT_0585, A0A1J1DQI8)
  5-amino-1-(5-phospho-D-ribosyl)imidazole-4-carboxylate + L-aspartate + ATP = (2S)-2-[5-amino-1-(5-phospho-beta-D-ribosyl)imidazole-4-carboxamido]succinate + ADP + phosphate + 2 H(+) [RHEA:22628]
Step 2 of 2: adenylosuccinate lyase (EC 4.3.2.2). Genes: purB (RSDT_0026, A0A1J1DNX8)
  (2S)-2-[5-amino-1-(5-phospho-beta-D-ribosyl)imidazole-4-carboxamido]succinate = 5-amino-1-(5-phospho-beta-D-ribosyl)imidazole-4-carboxamide + fumarate [RHEA:23920]
  N(6)-(1,2-dicarboxyethyl)-AMP = fumarate + AMP [RHEA:16853]
